Organism: Triticum dicoccoides
Source: MapMan bin assignment (PLAZA 5.0)

Genes assigned to this bin (2):
- TRIDC7BG027420
- TRIDC7AG036150

MapMan bin: Photosynthesis > photophosphorylation > photosystem II > assembly > HCF244-OHP assembly factor complex > scaffold component HCF244
Identifier: 1.1.1.3.7.1
Parent bin: Photosynthesis > photophosphorylation > photosystem II > assembly > HCF244-OHP assembly factor complex
